A KEGG organism pathway
Organism: Aneurinibacillus sp. XH2 (Prokaryotes > Bacteria > Bacilli > Aneurinibacillus)
Genes are placed on KEGG's reference pathway by orthology. The organism may not use every step.

Reactions
* di-trans,poly-cis-Undecaprenyl diphosphate => di-trans,poly-cis-Undecaprenyl phosphate. di-trans,poly-cis-Undecaprenyl diphosphate + H2O <=> di-trans,poly-cis-Undecaprenyl phosphate + Orthophosphate (R05627, EC 3.6.1.27). Catalysed by undecaprenyl-diphosphatase: ACH33_15810, ACH33_01355, ACH33_17300; undecaprenyl-diphosphatase: ACH33_09300.
* UDP-N-acetyl-D-glucosamine + di-trans,poly-cis-Undecaprenyl phosphate => N-Acetyl-alpha-D-glucosaminyl-diphospho-ditrans,octacis-undecaprenol. UDP-N-acetyl-D-glucosamine + di-trans,poly-cis-Undecaprenyl phosphate <=> N-Acetyl-alpha-D-glucosaminyl-diphospho-ditrans,octacis-undecaprenol + UMP (R12859, EC 2.7.8.33). Catalysed by UDP-GlcNAc:undecaprenyl-phosphate/decaprenyl-phosphate GlcNAc-1-phosphate transferase: ACH33_01765.
* N-Acetyl-alpha-D-glucosaminyl-diphospho-ditrans,octacis-undecaprenol + UDP-N-acetyl-D-mannosamine => N-Acetyl-beta-D-mannosaminyl-(1->4)-N-acetyl-alpha-D-glucosaminyl-diphospho-ditrans,octacis-undecaprenol. UDP-N-acetyl-D-mannosamine + N-Acetyl-alpha-D-glucosaminyl-diphospho-ditrans,octacis-undecaprenol <=> N-Acetyl-beta-D-mannosaminyl-(1->4)-N-acetyl-alpha-D-glucosaminyl-diphospho-ditrans,octacis-undecaprenol + UDP (R06129, EC 2.4.1.187). Catalysed by N-acetylglucosaminyldiphosphoundecaprenol N-acetyl-beta-D-mannosaminyltransferase: ACH33_01760.
* UDP-D-glucose + 1,2-Diacyl-sn-glycerol => beta-Glc-DAG. UDP-D-glucose + 1,2-Diacyl-sn-glycerol <=> UDP + beta-Glc-DAG (R12898, EC 2.4.1.315). Catalysed by processive 1,2-diacylglycerol beta-glucosyltransferase: ACH33_11200.
* UDP-D-glucose + beta-Glc-DAG => Glc2-DAG. UDP-D-glucose + beta-Glc-DAG <=> UDP + Glc2-DAG (R12899, EC 2.4.1.315). Catalysed by processive 1,2-diacylglycerol beta-glucosyltransferase: ACH33_11200.

Other genes on the map
* ACH33_14355: hypothetical protein [K01005; EC 2.7.8.-]
* ACH33_16605: hypothetical protein [K01005; EC 2.7.8.-]

This pathway is Teichoic acid biosynthesis - Aneurinibacillus sp. XH2.
KEGG pathway anx00552
Class: Metabolism > Glycan biosynthesis and metabolism

Teichoic acids (TAs) are a class of cell surface glycopolymers found in the cell wall of Gram-positive bacteria. They are anionic polymers consisting of glycerol phosphate (GroP) or ribitol phosphate (RboP) repeat units linked by phosphodiester bonds. There are two types of teichoic acids: wall teichoic acid (WTA), which is attached to peptidoglycan by a disaccharide linkage unit, and lipoteichoic acid (LTA), which is attached to the plasma membrane by the Glc-DAG anchor. The repat units of both WTA and LTA may further be modified by glycosyl residues and/or D-alanine esters, generating structural variations.
